luteolinidin 5-O-glucoside biosynthesis

Organism: Oryza sativa japonica
Source: OryzaCyc PMN 17 (computationally predicted pathway/genome database)

Reaction steps:
1. (2S)-eriodictyol + NADPH + H+ => luteoforol + NADP+ (EC 1.1.1.234; RXN-14422)
   enzyme: flavanone 4-reductase, encoded by Os07g0601900
2. luteoforol + dioxygen + 2-oxoglutarate + H+ => luteolinidin + succinate + CO2 + H2O (EC 1.14.20; RXN-14423)
   no enzyme is linked to this step in the database
3. luteolinidin + UDP-α-D-glucose => luteolinidin 5-O-β-D-glucoside + UDP + H+ (EC 2.4.1; RXN-14424)
   enzyme: enzyme, encoded by Os05g0526800, Os01g0735900, Os01g0735500, Os01g0736100, Os05g0527000, Os05g0527100, Os05g0527700, Os05g0527900, Os05g0526900, Os01g0734600, Os07g0510500, Os09g0482860, Os09g0482900, Os06g0343600

Genes (15): Os07g0601900, Os05g0526800, Os01g0735900, OsUGT88C2, Os01g0736100, Os05g0527000, Os05g0527100, Os05g0527700, Os05g0527900, Os05g0526900, Os01g0734600, Os07g0510500, Os09g0482860, Os09g0482900, Os06g0343600

Identifier: PWY-7252
Pathway class: Anthocyanin Biosynthesis
Linked pathways: (2S)-eriodictyol -> luteolin biosynthesis
References: PMID 12667486, 11402179, 20458497, 15944692, 16832053

Summary:
Supporting evidence for this pathway in Oryza sativa Japonica Group: Enzyme(s) that catalyzes one or more of the key reactions in this pathway were predicted in Oryza sativa Japonica Group. Summary from MetaCyc: Anthocyanins can be divided in two groups, the common 3-hydroxyanthocyanins which bear a hydroxyl group at the 3-position of the C-ring and the rare 3-deoxyanthocyanidins which are lacking this hydroxyl group. 3-Deoxyanthocyanidins are found mostly in mosses and ferns and have been reported in higher plants especially in the New World angiosperm families Gesneriaceae and Bignoniaceae and some members of the Poaceae such as maize, sorghum and sugarcane. In the highly developed Gesneriaceae species the 3-deoxyanthocyanidins are mostly involved in providing orange-red to scarlet flower colors which have been discussed as attractants for bird pollinators. In addition, they are known to be induced as phytoalexins in response to pathogenic attacks in apple and sorghum [PMID 12667486]. The occurrence of the 3-deoxyanthocyanidins apigeninidin and luteolinidin (this pathway) has been reported from petals of Sinningia cardinalis and silk tissue of maize. Both 3-deoxyanthocyanidins are precursors to the corresponding 5-O-glucosides, i.e. apigeninidin 5-O-β-D-glucoside (see apigeninidin 5-O-glucoside biosynthesis) and luteolinidin 5-O-β-D-glucoside (this pathway) and the polymerized phlobaphenes in maize [PMID 11402179]. The first committed step of the pathway is the reduction of the respective flavanones forming flavan 4-ols. The structures of the flavan 4-ols have been questioned and a retrodihydrochalcone structure (2,4,4',6-tetrahydroxydihydrochalcone) proposed instead. However, further research is needed to address this question in more detail. Eriodictyol is the flavanone that starts the luteolinidin 5-O-glucoside biosynthesis. The flavanone 4-reductase catalyzing this reaction has been purified and characterized from Sinningia and maize. It could be demonstrated that the enzyme had a dual activity as it also accepted dihydroflavonols, hence acted as dihydroflavonol 4-reductase (DFR)/flavanone 4-reductase (FNR). The formation of 3-deoxyanthocyanins is influenced by the activity of the flavonoid 3-hydroxylase (F3H), an enzyme involved in the formation of 3-hydroxyanthocyanins, which also competes for the available flavanones. Is the F3H inhibited, e.g in prohexadione-calcium treated Malus [PMID 12667486] or naturally absent or suppressed in certain genotypes the flavanone 4-reductase directs the substrate flow towards the 3-deoxyanthocyanin biosynthesis as no flavan-3,4-diols are available for the dihydroflavonol 4-reductase to act on. The specific anthocyanidin synthase activity which converts the flavanones (here luteoforol) to the 3-deoxyanthocyanidins, i.e. luteolinidin has been shown to be expressed in petals of Sinningia but has not yet been purified and characterized. The final step in the pathway is the formation of the 5-O-glucosides which is catalyzed by the 3-deoxyanthocyanin 5-Oglucosyltransferase. This enzyme has been identified and biochemically characterized in petals of Sinningia cardinalis and shown to be very specific for the 3-deoxyanthocyanidins luteolinidin (this pathway) and apigeninidin because it did not accept any other flavonoid substrates (flavonols, flavones, flavanones, 3-hydroxyanthocyanidins) [PMID 20458497]. It has been classified as an UGT88 enzyme, a phylogenetic clade which involves anthocyanidin 5,3-O-glycosyltransferase (see rose anthocyanin biosynthesis I (via cyanidin 5-O-β-D-glucoside)) [PMID 15944692] and chalcone 4'-O-glucosyltransferase (see aurone biosynthesis) [PMID 16832053].
